Organism: Anaplasma ovis str. Haibei. Proteins placed by automatic annotation (unreviewed entries).

Sub-pathway: L-isoleucine from 2-oxobutanoate
Step 2 of 4: ketol-acid reductoisomerase (NADP(+)) (EC 1.1.1.86); ketol-acid reductoisomerase [NAD(P)(+)] (EC 1.1.1.383). Genes: AOV_04635 (A0A2Z2LF83)
  (2R)-2,3-dihydroxy-3-methylbutanoate + NADP(+) = (2S)-2-acetolactate + NADPH + H(+) [RHEA:22068]

Pathway: L-isoleucine biosynthesis (amino-acid biosynthesis) in Anaplasma ovis str. Haibei.
